Organism: Aspergillus calidoustus. Proteins placed by automatic annotation (unreviewed entries).

Member: glutamate synthase (NADH) (EC 1.4.1.14). Genes: ASPCAL08116 (A0A0U5GPJ3)
  2 L-glutamate + NAD(+) = L-glutamine + 2-oxoglutarate + NADH + H(+) [RHEA:13753]

Pathway: nitrogen metabolism (energy metabolism) in Aspergillus calidoustus.
